beta-Lactam resistance - Kitasatospora camelliae
KEGG pathway kcm01501
Organism: Kitasatospora camelliae (Prokaryotes > Bacteria > Actinomycetota > Kitasatospora)
The steps and any description are KEGG's general ones. This genome's genes are matched to them by orthology.
Only part of this genome's gene assignments is listed here.
Class: Human Diseases > Drug resistance: antimicrobial

The beta-lactam antibiotics are the most widely used group of antibiotics, which exert their effect by interfering with the structural crosslinking of peptidoglycans in bacterial cell walls. Over the past decades, a rapid increase in the number of beta-lactam-resistant clinical isolates is observed. Bacterial resistance to beta-lactam antibiotics can be achieved by any of the following strategies: producing inactivating enzymes called beta-lactamases, altering the beta-lactam targets of penicillin-binding proteins (PBPs), reducing transport of beta-lactams into the periplasmic space via changes in porins, and using the mechanisms for exclusion of beta-lactams by way of efflux pumps. Resistance may result from intrinsic properties of organisms, through gene mutations, and through plasmid- and transposon-specified genes.

[Interactions and regulation (reference wiring, genes placed by orthology)]
* bla inhibits beta-Lactam antibiotics.
* beta-Lactam antibiotics inhibits mrdA.
* beta-Lactam antibiotics indirectly activates ABWK59_21070 [oppC].

[Genes]
* mrdA (ABWK59_11985): penicillin-binding protein 2 [K05515; EC 3.4.16.4]
* ABWK59_21070: ABC transporter permease [K15582]
* bla (ABWK59_01960): beta-lactamase class A [K17836; EC 3.5.2.6]
